Aminosugar metabolism in Herbaspirillum huttiense subsp putei IAM 15032
Subsystem of AGORA2 Herbaspirillum huttiense subsp putei IAM 15032, a genome-scale metabolic model of Herbaspirillum huttiense subsp putei IAM 15032, version 2.01. It holds 13 reactions and 18 genes.
Reactions are grouped by the subsystem they have in other AGORA2 strains.

1. N-Acetylglucosamine Kinase (ACGAMK), EC 2.7.1.59
   N-acetyl-D-glucosamine + ATP => N-acetyl-D-glucosamine 6-phosphate(2-) + ADP + proton  (cytoplasm)

2. N-Acetylglucosamine-6-Phosphate Deacetylase (AGDC), EC 3.5.1.25
   N-acetyl-D-glucosamine 6-phosphate(2-) + Water => Acetate + D-Glucosamine 6-phosphate  (cytoplasm)
   Genes: Herbaspirillum_huttiense_subsp_putei_IAM_15032__.RAST.CDS.4193

3. Glucosamine-6-Phosphate Deaminase (G6PDA), EC 3.5.99.6
   D-Glucosamine 6-phosphate + Water => D-Fructose 6-phosphate + Ammonium  (cytoplasm)
   Genes: Herbaspirillum_huttiense_subsp_putei_IAM_15032__.RAST.CDS.4192

4. Glutamine-Fructose-6-Phosphate Transaminase (GF6PTA), EC 2.6.1.16
   D-Fructose 6-phosphate + L-glutamine => D-Glucosamine 6-phosphate + L-glutamate  (cytoplasm)
   Genes: Herbaspirillum_huttiense_subsp_putei_IAM_15032__.RAST.CDS.5144

5. CDPglucose 4,6-hydro-lyase (CDPGHL), EC 4.2.1.45
   CDPglucose => CDP-4-dehydro-6-deoxy-D-glucose + Water  (cytoplasm)
   Genes: Herbaspirillum_huttiense_subsp_putei_IAM_15032__.RAST.CDS.5148 or Herbaspirillum_huttiense_subsp_putei_IAM_15032__.RAST.CDS.5101

6. Hexokinase (D-Glucosamine:ATP) (HEX10), EC 2.7.1.1, 2.7.1.8
   ATP + D-Glucosamine => ADP + D-Glucosamine 6-phosphate + proton  (cytoplasm)

7. UDP-N-Acetylglucosamine Diphosphorylase (UAGDP), EC 2.7.7.23
   N-Acetyl-D-glucosamine 1-phosphate + proton + UTP => Diphosphate + UDP-N-acetyl-alpha-D-glucosamine(2-)  (cytoplasm)
   Genes: Herbaspirillum_huttiense_subsp_putei_IAM_15032__.RAST.CDS.5146 and Herbaspirillum_huttiense_subsp_putei_IAM_15032__.RAST.CDS.5146

8. UDP-N-acetylglucosamine 2-epimerase (UAG2E), EC 5.1.3.14
   UDP-N-acetyl-alpha-D-glucosamine(2-) <=> UDP-N-acetyl-D-mannosamine  (cytoplasm)
   Genes: Herbaspirillum_huttiense_subsp_putei_IAM_15032__.RAST.CDS.3619

9. beta-1,4-N-acetylmannosaminyltransferase (UACMAMAT), EC 2.4.1.187
   UDP-N-acetyl-D-mannosamine + Undecaprenyl diphospho N-acetyl-glucosamine <=> N-Acetyl-beta-D-mannosaminyl-1,4-N-acetyl-D- glucosaminyldiphosphoundecaprenol + proton + UDP  (cytoplasm)
   Genes: Herbaspirillum_huttiense_subsp_putei_IAM_15032__.RAST.CDS.1002

10. UDP-N-acetyl-D-glucosamine 2-epimerase (Hydrolysis) (UAG2EMA), EC 3.2.1.183, 5.1.3.14, 5.1.3.7
   Water + UDP-N-acetyl-alpha-D-glucosamine(2-) <=> N-acetyl-D-mannosamine + proton + UDP  (cytoplasm)
   Genes: Herbaspirillum_huttiense_subsp_putei_IAM_15032__.RAST.CDS.3619

11. UDP-N-Acetylglucosamine 4-Epimerase (UAG4E), EC 5.1.3.7
   UDP-N-acetyl-alpha-D-glucosamine(2-) <=> UDP-N-acetyl-D-galactosamine(2-)  (cytoplasm)
   Genes: Herbaspirillum_huttiense_subsp_putei_IAM_15032__.RAST.CDS.1634 or Herbaspirillum_huttiense_subsp_putei_IAM_15032__.RAST.CDS.914 or Herbaspirillum_huttiense_subsp_putei_IAM_15032__.RAST.CDS.5425 or Herbaspirillum_huttiense_subsp_putei_IAM_15032__.RAST.CDS.5100 or Herbaspirillum_huttiense_subsp_putei_IAM_15032__.RAST.CDS.5091 or Herbaspirillum_huttiense_subsp_putei_IAM_15032__.RAST.CDS.1614 or Herbaspirillum_huttiense_subsp_putei_IAM_15032__.RAST.CDS.994

12. UDP-N-acetylglucosamine acyltransferase (UAGAAT), EC 2.3.1.129
   (R)-3-Hydroxytetradecanoyl-[acyl-carrier protein] + UDP-N-acetyl-alpha-D-glucosamine(2-) <=> acyl carrier protein + UDP-3-O-(3-hydroxytetradecanoyl)-N-acetylglucosamine  (cytoplasm)
   Genes: Herbaspirillum_huttiense_subsp_putei_IAM_15032__.RAST.CDS.703

13. UDP-N-acetylglucosamine 1-carboxyvinyltransferase (EC 2.5.1.7) (UAGCVT_r)
   Phosphoenolpyruvate + UDP-N-acetyl-alpha-D-glucosamine(2-) <=> hydrogenphosphate + UDP-N-acetyl-3-O-(1-carboxyvinyl)-D-glucosamine  (cytoplasm)
   Genes: Herbaspirillum_huttiense_subsp_putei_IAM_15032__.RAST.CDS.4950 or Herbaspirillum_huttiense_subsp_putei_IAM_15032__.RAST.CDS.5214